Pyridoxal 5'-phosphate salvage in Rhizobium freirei PRF 81

Class: Cofactor metabolism. Proteins placed by automatic annotation (unreviewed entries).

Sub-pathway: pyridoxal 5'-phosphate from pyridoxine 5'-phosphate
Step 1 of 1: pyridoxal 5'-phosphate synthase (EC 1.4.3.5). Genes: pdxH (RHSP_01867, N6VDE1)
  pyridoxine 5'-phosphate + O2 = pyridoxal 5'-phosphate + H2O2 [RHEA:15149]
  pyridoxamine 5'-phosphate + O2 + H2O = pyridoxal 5'-phosphate + H2O2 + NH4(+) [RHEA:15817]
